L-proline biosynthesis in Ureibacillus chungkukjangi

Class: Amino-acid biosynthesis. Proteins placed by automatic annotation (unreviewed entries).

Sub-pathway: L-glutamate 5-semialdehyde from L-glutamate
Step 1 of 2: glutamate 5-kinase (EC 2.7.2.11). Genes: proB (BJ095_10527, A0A318TTI2)
  L-glutamate + ATP = L-glutamyl 5-phosphate + ADP [RHEA:14877]
Step 2 of 2: glutamate-5-semialdehyde dehydrogenase (EC 1.2.1.41). Genes: proA (BJ095_10526, A0A318TQW9)
  L-glutamate 5-semialdehyde + phosphate + NADP(+) = L-glutamyl 5-phosphate + NADPH + H(+) [RHEA:19541]

Sub-pathway: L-glutamate 5-semialdehyde from L-ornithine
Step 1 of 1: ornithine aminotransferase (EC 2.6.1.13). Genes: rocD (BJ095_11065, A0A318TNC3)
  a 2-oxocarboxylate + L-ornithine = L-glutamate 5-semialdehyde + an L-alpha-amino acid [RHEA:13877]

Sub-pathway: L-proline from L-glutamate 5-semialdehyde
Step 1 of 1: pyrroline-5-carboxylate reductase (EC 1.5.1.2). Genes: proC (BJ095_10516, A0A318TQV8)
  L-proline + NADP(+) = (S)-1-pyrroline-5-carboxylate + NADPH + 2 H(+) [RHEA:14109]
  L-proline + NAD(+) = (S)-1-pyrroline-5-carboxylate + NADH + 2 H(+) [RHEA:14105]
